Organism: Komagataeibacter saccharivorans. Proteins placed by automatic annotation (unreviewed entries).

Sub-pathway: 2-hydroxy-3-oxobutyl phosphate from D-ribulose 5-phosphate
Step 1 of 1: 3,4-dihydroxy-2-butanone-4-phosphate synthase (EC 4.1.99.12); GTP cyclohydrolase II (EC 3.5.4.25). Genes: ribBA (CD178_01178, A0A347WAS7)
  D-ribulose 5-phosphate = (2S)-2-hydroxy-3-oxobutyl phosphate + formate + H(+) [RHEA:18457]
  GTP + 4 H2O = 2,5-diamino-6-hydroxy-4-(5-phosphoribosylamino)-pyrimidine + formate + 2 phosphate + 3 H(+) [RHEA:23704]

Sub-pathway: riboflavin from 2-hydroxy-3-oxobutyl phosphate and 5-amino-6-(D-ribitylamino)uracil
Step 1 of 2: 6,7-dimethyl-8-ribityllumazine synthase (EC 2.5.1.78). Genes: ribH (CD178_01179, A0A347WAS8)
  (2S)-2-hydroxy-3-oxobutyl phosphate + 5-amino-6-(D-ribitylamino)uracil = 6,7-dimethyl-8-(1-D-ribityl)lumazine + phosphate + 2 H2O + H(+) [RHEA:26152]

Not placed at a step:
Other members. Genes: ribD (CD178_01176, A0A347WAS5)

Pathway: riboflavin biosynthesis (cofactor biosynthesis) in Komagataeibacter saccharivorans.
